L-cysteine biosynthesis in Leptidea sinapis

Class: Amino-acid biosynthesis. Proteins placed by automatic annotation (unreviewed entries).

Sub-pathway: L-cysteine from L-homocysteine and L-serine
Step 1 of 2: cystathionine beta-synthase (EC 4.2.1.22). Genes: LSINAPIS_LOCUS4163 (A0A5E4Q1Y9)
  L-homocysteine + L-serine = L,L-cystathionine + H2O [RHEA:10112]

Not placed at a step:
Other members. Genes: LSINAPIS_LOCUS6742 (A0A5E4QAV6)
